# Exopolysaccharide biosynthesis - Salinivibrio sp. YCSC6
KEGG pathway saly00543
Organism: Salinivibrio sp. YCSC6 (Prokaryotes > Bacteria > other Gammaproteobacteria > Salinivibrio)
Derived from the reference map by orthology, which does not show that the pathway is active here.
Class: Metabolism > Glycan biosynthesis and metabolism

## Genes
  wecA (E8E00_04395): UDP-N-acetylglucosamine--undecaprenyl-phosphate N-acetylglucosaminephosphotransferase [K02851; EC 2.7.8.33, 2.7.8.35]
  cysE (E8E00_12635): serine O-acetyltransferase [K00640; EC 2.3.1.30]
